Clusters of the STRING functional association network
Organism: Thermococcus paralvinellae
Each line gives the genes, then the name.

TES1_RS00435, TES1_RS00440, TES1_RS00445, TES1_RS00450, TES1_RS00455, TES1_RS00460 -> Mixed, incl. Potassium ion transport, and AcoX-like
TES1_RS00420, TES1_RS00425, TES1_RS00430, TES1_RS03300, TES1_RS03305, TES1_RS05080 -> Periplasmic binding protein, and ABC transporter, permease protein, BtuC-like
TES1_RS06520, TES1_RS06525, TES1_RS06530, TES1_RS06535, TES1_RS06540, TES1_RS06545, TES1_RS06550, TES1_RS08465, TES1_RS08470, TES1_RS08475, TES1_RS09105 -> Mixed, incl. CGP-CTERM domain, and Molybdate/tungstate binding, C-terminal
TES1_RS06525, TES1_RS06530, TES1_RS06535, TES1_RS06540, TES1_RS06545 -> Mixed, incl. FMN-binding split barrel, and Transport-associated OB, type 2
mpgS, mpgP, TES1_RS00670, glmM, TES1_RS00680, TES1_RS00685, TES1_RS02035, TES1_RS03805, TES1_RS03810, TES1_RS03815, TES1_RS03820, TES1_RS03825, TES1_RS03830, TES1_RS03835, TES1_RS03840, TES1_RS03845, TES1_RS03850, TES1_RS03855, TES1_RS03860, glmU, TES1_RS04365, TES1_RS04370, wecB, TES1_RS04615, TES1_RS04620, TES1_RS04625, TES1_RS05455, TES1_RS05460, TES1_RS05465, TES1_RS09000, TES1_RS09080, TES1_RS09085, TES1_1879, TES1_RS09830, TES1_RS09835, TES1_RS09840, TES1_RS09845, TES1_RS09850, TES1_RS09855, TES1_RS09860, TES1_RS09870, TES1_RS09875, TES1_RS09880, TES1_RS10570, TES1_RS10605, TES1_RS10610, TES1_RS11240, TES1_RS10625, TES1_2031, TES1_RS10640, TES1_RS10645, TES1_RS10650, TES1_RS10655, TES1_RS10660, TES1_RS10665, TES1_RS10670, TES1_RS10675, TES1_RS10680 -> Mixed, incl. Nucleotide-diphospho-sugar transferases, and Glycosyl transferases group 1
mpgS, mpgP, TES1_RS00670, glmM, TES1_RS00680, TES1_RS00685, TES1_RS02035, glmU, TES1_RS04365, TES1_RS04370, wecB, TES1_RS04615, TES1_RS04620, TES1_RS04625, TES1_RS05455, TES1_RS05460, TES1_RS05465, TES1_RS09000, TES1_RS09080, TES1_RS09085, TES1_1879, TES1_RS09830, TES1_RS09835, TES1_RS09840, TES1_RS09845, TES1_RS09850, TES1_RS09855, TES1_RS09860, TES1_RS09870, TES1_RS09875, TES1_RS09880, TES1_RS10570, TES1_RS10605, TES1_RS10610, TES1_RS11240, TES1_RS10625, TES1_2031, TES1_RS10640, TES1_RS10645, TES1_RS10650, TES1_RS10655, TES1_RS10660, TES1_RS10665, TES1_RS10670, TES1_RS10675, TES1_RS10680 -> Mixed, incl. Nucleotide-diphospho-sugar transferases, and Amino sugar and nucleotide sugar metabolism
mpgS, mpgP, TES1_RS00670, glmM, TES1_RS00680, TES1_RS00685, TES1_RS02035, glmU, wecB, TES1_RS04615, TES1_RS04620, TES1_RS04625, TES1_RS05455, TES1_RS05460, TES1_RS05465, TES1_1879, TES1_RS09830, TES1_RS09835, TES1_RS09840, TES1_RS09845, TES1_RS09850, TES1_RS09855, TES1_RS09860, TES1_RS09870, TES1_RS09875, TES1_RS09880, TES1_RS10570, TES1_RS10605, TES1_RS10610, TES1_RS11240, TES1_RS10625, TES1_2031, TES1_RS10640, TES1_RS10645, TES1_RS10650, TES1_RS10655, TES1_RS10660, TES1_RS10665, TES1_RS10670, TES1_RS10675, TES1_RS10680 -> Mixed, incl. Amino sugar and nucleotide sugar metabolism, and Nucleotide-diphospho-sugar transferases
glmM, glmU, wecB, TES1_RS04615, TES1_RS04620, TES1_RS04625, TES1_RS05455, TES1_RS05460, TES1_RS05465, TES1_1879, TES1_RS09830, TES1_RS09835, TES1_RS09840, TES1_RS09845, TES1_RS09850, TES1_RS09855, TES1_RS09860, TES1_RS09870, TES1_RS09875, TES1_RS09880, TES1_RS10570, TES1_RS10605, TES1_RS10610, TES1_RS11240, TES1_RS10625, TES1_2031, TES1_RS10640, TES1_RS10645, TES1_RS10650, TES1_RS10655, TES1_RS10660, TES1_RS10665, TES1_RS10670, TES1_RS10675, TES1_RS10680 -> Mixed, incl. Amino sugar and nucleotide sugar metabolism, and Glycosyl transferases group 1
glmM, glmU, TES1_RS05455, TES1_RS05460, TES1_RS05465, TES1_1879, TES1_RS09830, TES1_RS09835, TES1_RS09840, TES1_RS09845, TES1_RS09850, TES1_RS09855, TES1_RS09860, wecB, TES1_RS09870, TES1_RS09875, TES1_RS09880, TES1_RS10570, TES1_RS10605, TES1_RS10610, TES1_RS10640, TES1_RS10645, TES1_RS10650, TES1_RS10655, TES1_RS10660, TES1_RS10665, TES1_RS10670, TES1_RS10675, TES1_RS10680 -> Mixed, incl. Nucleotide-diphospho-sugar transferases, and Glycosyl transferases group 1
glmM, glmU, TES1_RS09880, TES1_RS10570, TES1_RS10605, TES1_RS10610, TES1_RS10640, TES1_RS10645, TES1_RS10650, TES1_RS10655, TES1_RS10660, TES1_RS10665, TES1_RS10670, TES1_RS10675, TES1_RS10680 -> Mixed, incl. Streptomycin biosynthesis, and S-layer organization
glmM, glmU, TES1_RS09880, TES1_RS10570, TES1_RS10605, TES1_RS10610, TES1_RS10645 -> Streptomycin biosynthesis, and Polysaccharide biosynthesis protein
TES1_RS10640, TES1_RS10650, TES1_RS10655, TES1_RS10660, TES1_RS10665, TES1_RS10670, TES1_RS10675, TES1_RS10680 -> Mixed, incl. Glycosyltransferase Family 4, and Oxidoreductase family, NAD-binding Rossmann fold
TES1_1879, TES1_RS09830, TES1_RS09835, TES1_RS09840, TES1_RS09845, TES1_RS09850, TES1_RS09855, TES1_RS09860, wecB, TES1_RS09870, TES1_RS09875 -> Mixed, incl. Glycosyl transferase 4-like, and Amino sugar and nucleotide sugar metabolism
TES1_RS09855, TES1_RS09860, wecB, TES1_RS09870, TES1_RS09875 -> Glycosyl transferase 4-like, and Glycosyltransferase like family 2
mpgS, mpgP, TES1_RS00670, TES1_RS00680, TES1_RS00685, TES1_RS02035 -> Predicted permease, and Glycoside metabolic process
TES1_RS04365, TES1_RS04370, TES1_RS09000, TES1_RS09080, TES1_RS09085 -> Mixed, incl. Polyprenol metabolic process, and Tellurite resistance protein TehB
TES1_RS03805, TES1_RS03810, TES1_RS03815, TES1_RS03820, TES1_RS03825, TES1_RS03830, TES1_RS03835, TES1_RS03840, TES1_RS03845, TES1_RS03850, TES1_RS03855, TES1_RS03860 -> Mostly uncharacterized, incl. Redoxin, and Response to antibiotic
TES1_RS03835, TES1_RS03840, TES1_RS03845, TES1_RS03850, TES1_RS03855 -> Mixed, incl. Acid phosphatase homologues, and Cro/C1-type helix-turn-helix domain
TES1_RS03805, TES1_RS03810, TES1_RS03815, TES1_RS03820, TES1_RS03825 -> Mixed, incl. Redoxin, and Response to antibiotic
TES1_RS02075, corA, TES1_RS04065, uppP, TES1_RS04085, TES1_RS08235, TES1_RS08240, TES1_RS08245, TES1_RS08250, TES1_RS10110, TES1_RS10120, TES1_RS10125, TES1_RS10130, TES1_RS10135 -> Mostly uncharacterized, incl. UspA, and Cobalt ion binding
TES1_RS02075, corA, TES1_RS08235, TES1_RS08240, TES1_RS08245, TES1_RS08250 -> Mixed, incl. UspA, and Cobalt ion binding
TES1_RS10110, TES1_RS10120, TES1_RS10125, TES1_RS10130, TES1_RS10135 -> Mixed, incl. LSM domain superfamily, and HD domain
TES1_RS03595, ulaA, ptsP, TES1_RS03625, TES1_RS03630, TES1_RS03635, nagA, TES1_RS07470, glmM, TES1_RS07480, TES1_RS07485, TES1_RS07490, TES1_RS07495, TES1_RS07500, TES1_RS07505 -> Mixed, incl. Phosphotransferase system (PTS), and SIS domain
TES1_RS03595, ulaA, ptsP, TES1_RS03625, TES1_RS03635 -> Phosphotransferase system (PTS)
TES1_RS07470, TES1_RS07480, TES1_RS07485, TES1_RS07490, TES1_RS07495, TES1_RS07500, TES1_RS07505 -> Mixed, incl. Chitin binding, and EF-Hand 1, calcium-binding site
eif2b, rps4e, eif2a, prf1, TES1_RS04810, eif2g -> Translational termination, and Initiation factor
TES1_RS00210, malP, TES1_RS01875, TES1_RS01880, TES1_RS02720, TES1_RS02725, TES1_RS02730, TES1_RS02735, TES1_RS02745, TES1_RS05815, TES1_RS06225, TES1_RS06230, TES1_RS06235, TES1_RS06240, TES1_RS07520, TES1_RS07525, TES1_RS07530, TES1_RS07535, TES1_RS07540, TES1_RS07545, TES1_RS08365, TES1_RS08370, TES1_RS08375, TES1_RS08680, trmBL1, TES1_RS08690, TES1_RS08695, TES1_RS08700, TES1_RS08705, TES1_RS08710, TES1_RS08715, TES1_RS08720, TES1_RS09530, TES1_RS09535, TES1_RS09540, TES1_RS09545, TES1_RS09550, TES1_RS09555, TES1_RS09560, TES1_RS09565, jtg, TES1_RS10045, TES1_RS10050, TES1_RS10055, TES1_RS10060, TES1_RS10065, TES1_RS10070, treT, trmB, TES1_RS10085, TES1_RS10090, TES1_RS10095 -> Mixed, incl. MetI-like superfamily, and Carbohydrate transport
TES1_RS00210, malP, TES1_RS01875, TES1_RS01880, TES1_RS02720, TES1_RS02725, TES1_RS02730, TES1_RS02735, TES1_RS02745, TES1_RS05815, TES1_RS06225, TES1_RS06230, TES1_RS06235, TES1_RS06240, TES1_RS08365, TES1_RS08370, TES1_RS08375, TES1_RS08680, trmBL1, TES1_RS08690, TES1_RS08695, TES1_RS08700, TES1_RS08705, TES1_RS08710, TES1_RS08715, TES1_RS08720, TES1_RS09530, TES1_RS09535, TES1_RS09540, TES1_RS09545, TES1_RS09550, TES1_RS09555, TES1_RS09560, TES1_RS09565, jtg, TES1_RS10045, TES1_RS10050, TES1_RS10055, TES1_RS10060, TES1_RS10065, TES1_RS10070, treT, trmB, TES1_RS10085, TES1_RS10090, TES1_RS10095 -> Mixed, incl. MetI-like superfamily, and Carbohydrate transport
TES1_RS02720, TES1_RS02725, TES1_RS02730, TES1_RS02735, TES1_RS02745, TES1_RS06225, TES1_RS06230, TES1_RS06235, TES1_RS06240, TES1_RS08365, TES1_RS08370, TES1_RS08375, TES1_RS08695, TES1_RS08700, TES1_RS08705, TES1_RS08715, TES1_RS09530, TES1_RS09535, TES1_RS09540, TES1_RS09545, TES1_RS09550, TES1_RS09555, TES1_RS09560, TES1_RS10045, TES1_RS10050, TES1_RS10055, TES1_RS10060, TES1_RS10065, TES1_RS10070, treT, trmB, TES1_RS10085, TES1_RS10090, TES1_RS10095 -> Mixed, incl. Carbohydrate transmembrane transporter activity, and Carbohydrate transport
TES1_RS02720, TES1_RS02725, TES1_RS02730, TES1_RS02735, TES1_RS02745, TES1_RS06225, TES1_RS06230, TES1_RS06235, TES1_RS06240, TES1_RS08365, TES1_RS08370, TES1_RS08375, TES1_RS08695, TES1_RS08700, TES1_RS08705, TES1_RS08715, TES1_RS09530, TES1_RS09535, TES1_RS09540, TES1_RS09545, TES1_RS09550, TES1_RS09555, TES1_RS09560 -> Carbohydrate transmembrane transporter activity, and Carbohydrate transport
TES1_RS02720, TES1_RS02725, TES1_RS02730, TES1_RS02735, TES1_RS02745, TES1_RS08365, TES1_RS08370, TES1_RS08375, TES1_RS08695, TES1_RS08700, TES1_RS08705, TES1_RS08715, TES1_RS09535 -> Carbohydrate transport, and ABC-type maltose transporter activity
TES1_RS02725, TES1_RS08695, TES1_RS08700, TES1_RS08705, TES1_RS08715, TES1_RS09535 -> MalK, OB fold domain, and Carbohydrate transmembrane transporter activity
TES1_RS09530, TES1_RS09540, TES1_RS09545, TES1_RS09550, TES1_RS09555, TES1_RS09560 -> Gfo/Idh/MocA-like oxidoreductase, N-terminal, and Sugar transport
TES1_RS10045, TES1_RS10050, TES1_RS10055, TES1_RS10060, TES1_RS10065, TES1_RS10070, treT, trmB, TES1_RS10085, TES1_RS10090, TES1_RS10095 -> Mixed, incl. Cytolysis, and Starch and sucrose metabolism
TES1_RS10050, TES1_RS10055, TES1_RS10060, TES1_RS10065, TES1_RS10070 -> Mixed, incl. Beta-galactosidase, and Bacterial extracellular solute-binding protein
treT, trmB, TES1_RS10085, TES1_RS10090, TES1_RS10095 -> Cytolysis, and L-fucose isomerase, N-terminal/central domain superfamily
TES1_RS00210, malP, TES1_RS01875, TES1_RS01880, TES1_RS05815, TES1_RS08680, trmBL1, TES1_RS08690, TES1_RS08710, TES1_RS08720, TES1_RS09565, jtg -> Mixed, incl. Starch and sucrose metabolism, and Glycoside hydrolase 38, N-terminal domain superfamily
TES1_RS00210, malP, TES1_RS08680, TES1_RS08690, jtg -> Starch and sucrose metabolism
TES1_RS07520, TES1_RS07525, TES1_RS07530, TES1_RS07535, TES1_RS07540, TES1_RS07545 -> Mixed, incl. PmbA/TldA metallopeptidase domain 1, and Immunoglobulin E-set
TES1_RS02100, TES1_RS02105, TES1_RS02110, TES1_RS04255, TES1_RS04260, TES1_RS04265, TES1_RS05200, TES1_RS05205, TES1_RS05215, mrtA, TES1_RS05225, TES1_RS05605, TES1_RS08500, TES1_RS08510, TES1_RS09260, TES1_RS09265, TES1_RS09270, TES1_RS09275, TES1_RS09280, TES1_RS09285, TES1_RS10140, TES1_RS10145, TES1_RS10150, TES1_RS10155, TES1_RS10160, TES1_RS10165, TES1_RS10170 -> Mixed, incl. Metalloprotease TldD/E, central domain, and Protein of unknown function DUF1102
